Organism: Cucumis sativus
Source: MapMan bin assignment (MapMan store resource 536)

Genes assigned to this bin (2):
- csav3_3g032730
- csav3_3g032720

MapMan bin: Protein translocation > chloroplast > outer envelope TOC translocation system > regulatory factor (Toc12)
Identifier: 23.1.2.5
Parent bin: Protein translocation > chloroplast > outer envelope TOC translocation system
